Citrate cycle (TCA cycle) in Saccharomyces cerevisiae S288C
Subsystem of ecModel (Yeast-Species-GEMs, ec_Saccharomyces_cerevisiae_GEM), a genome-scale metabolic model of Saccharomyces cerevisiae S288C. It holds 93 reactions and 36 genes.

reaction | equation | compartment | EC | gene rule | PMID
r_0501No1: glycine cleavage system (No1) | L-glycine [mitochondrion] + NAD [mitochondrion] + THF [mitochondrion] + 1.6898e-07 prot_P09624 [cytoplasm] + 1.6898e-07 prot_P39726 [cytoplasm] + 1.6898e-07 prot_P48015 [cytoplasm] + 1.6898e-07 prot_P49095 [cytoplasm] → 5,10-methylenetetrahydrofolate [mitochondrion] + ammonium [mitochondrion] + CO2 [mitochondrion] + NADH [mitochondrion] | several | - | GCV3 and GCV1 and LPD1 and GCV2 | -
arm_r_0661: isocitrate dehydrogenase (NADP+), peroxisomal (arm) | isocitrate + NADP(+) → pmet_r_0661 | peroxisome | - | IDP1 or IDP2 or IDP3 | -
r_0661No1: isocitrate dehydrogenase (NADP+), peroxisomal (No1) | 4.7646e-06 prot_P21954 [cytoplasm] + pmet_r_0661 [peroxisome] → 2-oxoglutarate [peroxisome] + CO2 [peroxisome] + NADPH [peroxisome] | several | - | IDP1 | -
r_0661No2: isocitrate dehydrogenase (NADP+), peroxisomal (No2) | 4.7646e-06 prot_P41939 [cytoplasm] + pmet_r_0661 [peroxisome] → 2-oxoglutarate [peroxisome] + CO2 [peroxisome] + NADPH [peroxisome] | several | - | IDP2 | -
r_0661No3: isocitrate dehydrogenase (NADP+), peroxisomal (No3) | 4.7646e-06 prot_P53982 [cytoplasm] + pmet_r_0661 [peroxisome] → 2-oxoglutarate [peroxisome] + CO2 [peroxisome] + NADPH [peroxisome] | several | - | IDP3 | -
arm_r_0958: pyruvate carboxylase (arm) | ATP + bicarbonate + pyruvate → pmet_r_0958 | cytoplasm | - | PYC2 or PYC1 | -
r_0958No1: pyruvate carboxylase (No1) | pmet_r_0958 + 4.6296e-06 prot_P32327 → ADP + H+ + oxaloacetate + phosphate | cytoplasm | - | PYC2 | -
r_0884No1: phosphoenolpyruvate carboxykinase (No1) | ATP + oxaloacetate + 7.3099e-06 prot_P10963 → ADP + CO2 + phosphoenolpyruvate | cytoplasm | - | PCK1 | -
r_0714_REVNo1: malate dehydrogenase, cytoplasmic (reversible) (No1) | H+ + NADH + oxaloacetate + 6.101e-08 prot_P22133 → (S)-malate + NAD | cytoplasm | - | MDH2 | -
r_0714No1: malate dehydrogenase, cytoplasmic (No1) | (S)-malate + NAD + 1.5432e-05 prot_P22133 → H+ + NADH + oxaloacetate | cytoplasm | - | MDH2 | -
r_0452_REVNo1: fumarase, cytoplasmic (reversible) (No1) | (S)-malate + 1.1023e-05 prot_P08417 → fumarate + H2O | cytoplasm | - | FUM1 | -
r_0452No1: fumarase, cytoplasmic (No1) | fumarate + H2O + 4.0258e-07 prot_P08417 → (S)-malate | cytoplasm | - | FUM1 | -
r_0958No2: pyruvate carboxylase (No2) | pmet_r_0958 + 4.6296e-06 prot_P11154 → ADP + H+ + oxaloacetate + phosphate | cytoplasm | - | PYC1 | -
r_0961No1: pyruvate dehydrogenase (No1) | CoA [mitochondrion] + NAD [mitochondrion] + pyruvate [mitochondrion] + 3.9739e-06 prot_P09624 [cytoplasm] + 3.9739e-06 prot_P12695 [cytoplasm] + 3.9739e-06 prot_P16387 [cytoplasm] + 3.9739e-06 prot_P16451 [cytoplasm] + 3.9739e-06 prot_P32473 [cytoplasm] → acetyl-CoA [mitochondrion] + CO2 [mitochondrion] + NADH [mitochondrion] | several | - | PDB1 and PDA1 and LPD1 and PDX1 and LAT1 | -
arm_r_0300: citrate synthase (arm) | acetyl-CoA + H2O + oxaloacetate → pmet_r_0300 | mitochondrion | - | CIT2 or CIT1 or CIT3 | -
r_0300No1: citrate synthase (No1) | pmet_r_0300 [mitochondrion] + 2.4802e-05 prot_P08679 [cytoplasm] → citrate [mitochondrion] + CoA [mitochondrion] + H+ [mitochondrion] | several | - | CIT2 | -
arm_r_0302: citrate to cis-aconitate(3-) (arm) | citrate → pmet_r_0302 | mitochondrion | - | ACO2 or ACO1 | -
r_0302No1: citrate to cis-aconitate(3-) (No1) | 2.9551e-10 prot_P39533 [cytoplasm] + pmet_r_0302 [mitochondrion] → cis-aconitate [mitochondrion] + H2O [mitochondrion] | several | - | ACO2 | -
arm_r_0280: cis-aconitate(3-) to isocitrate (arm) | cis-aconitate + H2O → pmet_r_0280 | mitochondrion | - | ACO2 or ACO1 | -
r_0280No1: cis-aconitate(3-) to isocitrate (No1) | pmet_r_0280 [mitochondrion] + 2.9551e-10 prot_P39533 [cytoplasm] → isocitrate [mitochondrion] | several | - | ACO2 | -
r_0658No1: isocitrate dehydrogenase (NAD+) (No1) | isocitrate [mitochondrion] + NAD [mitochondrion] + 9.2593e-06 prot_P28241 [cytoplasm] + 9.2593e-06 prot_P28834 [cytoplasm] → 2-oxoglutarate [mitochondrion] + CO2 [mitochondrion] + NADH [mitochondrion] | several | - | IDH1 and IDH2 | -
r_0832No1: oxoglutarate dehydrogenase (lipoamide) (No1) | 2-oxoglutarate [mitochondrion] + H+ [mitochondrion] + lipoamide [mitochondrion] + 4.2801e-07 prot_P09624 [cytoplasm] + 4.2801e-07 prot_P19262 [cytoplasm] + 4.2801e-07 prot_P20967 [cytoplasm] → CO2 [mitochondrion] + S(8)-succinyldihydrolipoamide [mitochondrion] | several | - | KGD2 and LPD1 and KGD1 | -
r_0831No1: oxoglutarate dehydrogenase (dihydrolipoamide S-succinyltransferase) (No1) | CoA [mitochondrion] + S(8)-succinyldihydrolipoamide [mitochondrion] + 1.6898e-07 prot_P09624 [cytoplasm] + 1.6898e-07 prot_P19262 [cytoplasm] + 1.6898e-07 prot_P20967 [cytoplasm] → dihydrolipoamide [mitochondrion] + succinyl-CoA [mitochondrion] | several | - | KGD2 and LPD1 and KGD1 | -
arm_r_0505: glycine-cleavage complex (lipoamide) (arm) | dihydrolipoamide + NAD → pmet_r_0505 | mitochondrion | - | (GCV3 and GCV1 and LPD1 and GCV2) or (KGD2 and LPD1 and KGD1) | -
r_0505No1: glycine-cleavage complex (lipoamide) (No1) | 3.0899e-07 prot_P09624 [cytoplasm] + 3.0899e-07 prot_P39726 [cytoplasm] + 3.0899e-07 prot_P48015 [cytoplasm] + 3.0899e-07 prot_P49095 [cytoplasm] + pmet_r_0505 [mitochondrion] → H+ [mitochondrion] + lipoamide [mitochondrion] + NADH [mitochondrion] | several | - | GCV3 and GCV1 and LPD1 and GCV2 | -
r_0504No1: glycine-cleavage complex (lipoamide) (No1) | H+ [mitochondrion] + L-glycine [mitochondrion] + lipoamide [mitochondrion] + 4.2801e-07 prot_P09624 [cytoplasm] + 4.2801e-07 prot_P39726 [cytoplasm] + 4.2801e-07 prot_P48015 [cytoplasm] + 4.2801e-07 prot_P49095 [cytoplasm] → CO2 [mitochondrion] + S(8)-aminomethyldihydrolipoamide [mitochondrion] | several | - | GCV3 and GCV1 and LPD1 and GCV2 | -
r_0509No1: glycine-cleavage system (lipoamide) (No1) | S(8)-aminomethyldihydrolipoamide [mitochondrion] + THF [mitochondrion] + 1.6898e-07 prot_P09624 [cytoplasm] + 1.6898e-07 prot_P39726 [cytoplasm] + 1.6898e-07 prot_P48015 [cytoplasm] + 1.6898e-07 prot_P49095 [cytoplasm] → 5,10-methylenetetrahydrofolate [mitochondrion] + ammonium [mitochondrion] + dihydrolipoamide [mitochondrion] | several | - | GCV3 and GCV1 and LPD1 and GCV2 | -
r_0505No2: glycine-cleavage complex (lipoamide) (No2) | 3.0899e-07 prot_P09624 [cytoplasm] + pmet_r_0505 [mitochondrion] + 3.0899e-07 prot_P19262 [cytoplasm] + 3.0899e-07 prot_P20967 [cytoplasm] → H+ [mitochondrion] + lipoamide [mitochondrion] + NADH [mitochondrion] | several | - | KGD2 and LPD1 and KGD1 | -
r_1022No1: succinate-CoA ligase (ADP-forming) (No1) | ADP [mitochondrion] + phosphate [mitochondrion] + succinyl-CoA [mitochondrion] + 1.382e-06 prot_P53312 [cytoplasm] + 1.382e-06 prot_P53598 [cytoplasm] → ATP [mitochondrion] + CoA [mitochondrion] + succinate [mitochondrion] | several | - | LSC2 and LSC1 | -
arm_r_1021: succinate dehydrogenase (ubiquinone-6) (arm) | succinate + ubiquinone-6 → pmet_r_1021 | mitochondrion | - | (SDH4 and SDH9 and SDH3 and SDH2) or (SDH4 and SDH9 and SHH3 and SDH2) or (SDH4 and SDH1 and SDH3 and SDH2) or (SDH4 and SDH1 and SHH3 and SDH2) or (SHH4 and SDH9 and SDH3 and SDH2) or (SHH4 and SDH9 and SHH3 and SDH2) or (SHH4 and SDH1 and SDH3 and SDH2) or (SHH4 and SDH1 and SHH3 and SDH2) | -
r_1021No1: succinate dehydrogenase (ubiquinone-6) (No1) | pmet_r_1021 [mitochondrion] + 1.6633e-06 prot_P21801 [cytoplasm] + 1.6633e-06 prot_P33421 [cytoplasm] + 1.6633e-06 prot_P37298 [cytoplasm] + 1.6633e-06 prot_P47052 [cytoplasm] → fumarate [mitochondrion] + ubiquinol-6 [mitochondrion] | several | - | SDH4 and SDH9 and SDH3 and SDH2 | -
r_0451No1: fumarase (No1) | fumarate [mitochondrion] + H2O [mitochondrion] + 4.0258e-07 prot_P08417 [cytoplasm] → (S)-malate [mitochondrion] | several | - | FUM1 | -
r_0713No1: malate dehydrogenase (No1) | (S)-malate [mitochondrion] + NAD [mitochondrion] + 1.5432e-05 prot_P17505 [cytoplasm] → H+ [mitochondrion] + NADH [mitochondrion] + oxaloacetate [mitochondrion] | several | - | MDH1 | -
r_0028No1: 2-methylcitrate synthase (No1) | H2O [mitochondrion] + oxaloacetate [mitochondrion] + propionyl-CoA [mitochondrion] + 1.6633e-06 prot_P43635 [cytoplasm] → 2-methylcitrate [mitochondrion] + CoA [mitochondrion] + H+ [mitochondrion] | several | - | CIT3 | -
r_0713_REVNo1: malate dehydrogenase (reversible) (No1) | H+ [mitochondrion] + NADH [mitochondrion] + oxaloacetate [mitochondrion] + 6.101e-08 prot_P17505 [cytoplasm] → (S)-malate [mitochondrion] + NAD [mitochondrion] | several | - | MDH1 | -
r_0451_REVNo1: fumarase (reversible) (No1) | (S)-malate [mitochondrion] + 1.1023e-05 prot_P08417 [cytoplasm] → fumarate [mitochondrion] + H2O [mitochondrion] | several | - | FUM1 | -
arm_r_1021_REV: succinate dehydrogenase (ubiquinone-6) (reversible) (arm) | fumarate + ubiquinol-6 → pmet_r_1021_REV | mitochondrion | - | (SDH4 and SDH9 and SDH3 and SDH2) or (SDH4 and SDH9 and SHH3 and SDH2) or (SDH4 and SDH1 and SDH3 and SDH2) or (SDH4 and SDH1 and SHH3 and SDH2) or (SHH4 and SDH9 and SDH3 and SDH2) or (SHH4 and SDH9 and SHH3 and SDH2) or (SHH4 and SDH1 and SDH3 and SDH2) or (SHH4 and SDH1 and SHH3 and SDH2) | -
r_1021_REVNo1: succinate dehydrogenase (ubiquinone-6) (reversible) (No1) | 4.6296e-06 prot_P21801 [cytoplasm] + 4.6296e-06 prot_P33421 [cytoplasm] + 4.6296e-06 prot_P37298 [cytoplasm] + 4.6296e-06 prot_P47052 [cytoplasm] + pmet_r_1021_REV [mitochondrion] → succinate [mitochondrion] + ubiquinone-6 [mitochondrion] | several | - | SDH4 and SDH9 and SDH3 and SDH2 | -
r_1021_REVNo2: succinate dehydrogenase (ubiquinone-6) (reversible) (No2) | 4.6296e-06 prot_P21801 [cytoplasm] + 4.6296e-06 prot_P37298 [cytoplasm] + 4.6296e-06 prot_P47052 [cytoplasm] + 4.6296e-06 prot_Q04487 [cytoplasm] + pmet_r_1021_REV [mitochondrion] → succinate [mitochondrion] + ubiquinone-6 [mitochondrion] | several | - | SDH4 and SDH9 and SHH3 and SDH2 | -
r_1021_REVNo3: succinate dehydrogenase (ubiquinone-6) (reversible) (No3) | 4.6296e-06 prot_P21801 [cytoplasm] + 4.6296e-06 prot_P33421 [cytoplasm] + 4.6296e-06 prot_P37298 [cytoplasm] + 4.6296e-06 prot_Q00711 [cytoplasm] + pmet_r_1021_REV [mitochondrion] → succinate [mitochondrion] + ubiquinone-6 [mitochondrion] | several | - | SDH4 and SDH1 and SDH3 and SDH2 | -
r_1021_REVNo4: succinate dehydrogenase (ubiquinone-6) (reversible) (No4) | 4.6296e-06 prot_P21801 [cytoplasm] + 4.6296e-06 prot_P37298 [cytoplasm] + 4.6296e-06 prot_Q04487 [cytoplasm] + 4.6296e-06 prot_Q00711 [cytoplasm] + pmet_r_1021_REV [mitochondrion] → succinate [mitochondrion] + ubiquinone-6 [mitochondrion] | several | - | SDH4 and SDH1 and SHH3 and SDH2 | -
r_1021_REVNo5: succinate dehydrogenase (ubiquinone-6) (reversible) (No5) | 4.6296e-06 prot_P21801 [cytoplasm] + 4.6296e-06 prot_P33421 [cytoplasm] + 4.6296e-06 prot_P47052 [cytoplasm] + 4.6296e-06 prot_Q06236 [cytoplasm] + pmet_r_1021_REV [mitochondrion] → succinate [mitochondrion] + ubiquinone-6 [mitochondrion] | several | - | SHH4 and SDH9 and SDH3 and SDH2 | -
r_1021_REVNo6: succinate dehydrogenase (ubiquinone-6) (reversible) (No6) | 4.6296e-06 prot_P21801 [cytoplasm] + 4.6296e-06 prot_P47052 [cytoplasm] + 4.6296e-06 prot_Q04487 [cytoplasm] + 4.6296e-06 prot_Q06236 [cytoplasm] + pmet_r_1021_REV [mitochondrion] → succinate [mitochondrion] + ubiquinone-6 [mitochondrion] | several | - | SHH4 and SDH9 and SHH3 and SDH2 | -
r_1021_REVNo7: succinate dehydrogenase (ubiquinone-6) (reversible) (No7) | 4.6296e-06 prot_P21801 [cytoplasm] + 4.6296e-06 prot_P33421 [cytoplasm] + 4.6296e-06 prot_Q00711 [cytoplasm] + 4.6296e-06 prot_Q06236 [cytoplasm] + pmet_r_1021_REV [mitochondrion] → succinate [mitochondrion] + ubiquinone-6 [mitochondrion] | several | - | SHH4 and SDH1 and SDH3 and SDH2 | -
r_1021_REVNo8: succinate dehydrogenase (ubiquinone-6) (reversible) (No8) | 4.6296e-06 prot_P21801 [cytoplasm] + 4.6296e-06 prot_Q04487 [cytoplasm] + 4.6296e-06 prot_Q00711 [cytoplasm] + 4.6296e-06 prot_Q06236 [cytoplasm] + pmet_r_1021_REV [mitochondrion] → succinate [mitochondrion] + ubiquinone-6 [mitochondrion] | several | - | SHH4 and SDH1 and SHH3 and SDH2 | -
r_1021No2: succinate dehydrogenase (ubiquinone-6) (No2) | pmet_r_1021 [mitochondrion] + 1.6633e-06 prot_P21801 [cytoplasm] + 1.6633e-06 prot_P37298 [cytoplasm] + 1.6633e-06 prot_P47052 [cytoplasm] + 1.6633e-06 prot_Q04487 [cytoplasm] → fumarate [mitochondrion] + ubiquinol-6 [mitochondrion] | several | - | SDH4 and SDH9 and SHH3 and SDH2 | -
r_1021No3: succinate dehydrogenase (ubiquinone-6) (No3) | pmet_r_1021 [mitochondrion] + 1.6633e-06 prot_P21801 [cytoplasm] + 1.6633e-06 prot_P33421 [cytoplasm] + 1.6633e-06 prot_P37298 [cytoplasm] + 1.6633e-06 prot_Q00711 [cytoplasm] → fumarate [mitochondrion] + ubiquinol-6 [mitochondrion] | several | - | SDH4 and SDH1 and SDH3 and SDH2 | -
r_1021No4: succinate dehydrogenase (ubiquinone-6) (No4) | pmet_r_1021 [mitochondrion] + 1.6633e-06 prot_P21801 [cytoplasm] + 1.6633e-06 prot_P37298 [cytoplasm] + 1.6633e-06 prot_Q04487 [cytoplasm] + 1.6633e-06 prot_Q00711 [cytoplasm] → fumarate [mitochondrion] + ubiquinol-6 [mitochondrion] | several | - | SDH4 and SDH1 and SHH3 and SDH2 | -
r_1021No5: succinate dehydrogenase (ubiquinone-6) (No5) | pmet_r_1021 [mitochondrion] + 1.6633e-06 prot_P21801 [cytoplasm] + 1.6633e-06 prot_P33421 [cytoplasm] + 1.6633e-06 prot_P47052 [cytoplasm] + 1.6633e-06 prot_Q06236 [cytoplasm] → fumarate [mitochondrion] + ubiquinol-6 [mitochondrion] | several | - | SHH4 and SDH9 and SDH3 and SDH2 | -
r_1021No6: succinate dehydrogenase (ubiquinone-6) (No6) | pmet_r_1021 [mitochondrion] + 1.6633e-06 prot_P21801 [cytoplasm] + 1.6633e-06 prot_P47052 [cytoplasm] + 1.6633e-06 prot_Q04487 [cytoplasm] + 1.6633e-06 prot_Q06236 [cytoplasm] → fumarate [mitochondrion] + ubiquinol-6 [mitochondrion] | several | - | SHH4 and SDH9 and SHH3 and SDH2 | -
r_1021No7: succinate dehydrogenase (ubiquinone-6) (No7) | pmet_r_1021 [mitochondrion] + 1.6633e-06 prot_P21801 [cytoplasm] + 1.6633e-06 prot_P33421 [cytoplasm] + 1.6633e-06 prot_Q00711 [cytoplasm] + 1.6633e-06 prot_Q06236 [cytoplasm] → fumarate [mitochondrion] + ubiquinol-6 [mitochondrion] | several | - | SHH4 and SDH1 and SDH3 and SDH2 | -
r_1021No8: succinate dehydrogenase (ubiquinone-6) (No8) | pmet_r_1021 [mitochondrion] + 1.6633e-06 prot_P21801 [cytoplasm] + 1.6633e-06 prot_Q04487 [cytoplasm] + 1.6633e-06 prot_Q00711 [cytoplasm] + 1.6633e-06 prot_Q06236 [cytoplasm] → fumarate [mitochondrion] + ubiquinol-6 [mitochondrion] | several | - | SHH4 and SDH1 and SHH3 and SDH2 | -
arm_r_2131: isocitrate dehydrogenase (arm) | isocitrate + NADP(+) → pmet_r_2131 | mitochondrion | - | IDP1 or IDP2 or IDP3 | -
r_2131No1: isocitrate dehydrogenase (No1) | 4.7646e-06 prot_P21954 [cytoplasm] + pmet_r_2131 [mitochondrion] → 2-oxoglutarate [mitochondrion] + CO2 [mitochondrion] + NADPH [mitochondrion] | several | - | IDP1 | -
r_2131No2: isocitrate dehydrogenase (No2) | 4.7646e-06 prot_P41939 [cytoplasm] + pmet_r_2131 [mitochondrion] → 2-oxoglutarate [mitochondrion] + CO2 [mitochondrion] + NADPH [mitochondrion] | several | - | IDP2 | -
r_2131No3: isocitrate dehydrogenase (No3) | 4.7646e-06 prot_P53982 [cytoplasm] + pmet_r_2131 [mitochondrion] → 2-oxoglutarate [mitochondrion] + CO2 [mitochondrion] + NADPH [mitochondrion] | several | - | IDP3 | -
arm_r_0280_REV: cis-aconitate(3-) to isocitrate (reversible) (arm) | isocitrate → pmet_r_0280_REV | mitochondrion | - | ACO2 or ACO1 | -
r_0280_REVNo1: cis-aconitate(3-) to isocitrate (reversible) (No1) | 2.9551e-10 prot_P39533 [cytoplasm] + pmet_r_0280_REV [mitochondrion] → cis-aconitate [mitochondrion] + H2O [mitochondrion] | several | - | ACO2 | -
arm_r_0302_REV: citrate to cis-aconitate(3-) (reversible) (arm) | cis-aconitate + H2O → pmet_r_0302_REV | mitochondrion | - | ACO2 or ACO1 | -
r_0302_REVNo1: citrate to cis-aconitate(3-) (reversible) (No1) | 2.9551e-10 prot_P39533 [cytoplasm] + pmet_r_0302_REV [mitochondrion] → citrate [mitochondrion] | several | - | ACO2 | -
r_0302_REVNo2: citrate to cis-aconitate(3-) (reversible) (No2) | 2.4331e-06 prot_P19414 [cytoplasm] + pmet_r_0302_REV [mitochondrion] → citrate [mitochondrion] | several | - | ACO1 | -
r_0280_REVNo2: cis-aconitate(3-) to isocitrate (reversible) (No2) | 2.4331e-06 prot_P19414 [cytoplasm] + pmet_r_0280_REV [mitochondrion] → cis-aconitate [mitochondrion] + H2O [mitochondrion] | several | - | ACO1 | -
r_0280No2: cis-aconitate(3-) to isocitrate (No2) | pmet_r_0280 [mitochondrion] + 2.4331e-06 prot_P19414 [cytoplasm] → isocitrate [mitochondrion] | several | - | ACO1 | -
r_0302No2: citrate to cis-aconitate(3-) (No2) | 2.4331e-06 prot_P19414 [cytoplasm] + pmet_r_0302 [mitochondrion] → cis-aconitate [mitochondrion] + H2O [mitochondrion] | several | - | ACO1 | -
r_0300No2: citrate synthase (No2) | pmet_r_0300 [mitochondrion] + 1.6633e-06 prot_P00890 [cytoplasm] → citrate [mitochondrion] + CoA [mitochondrion] + H+ [mitochondrion] | several | - | CIT1 | -
r_0300No3: citrate synthase (No3) | 1.6633e-06 prot_P43635 [cytoplasm] + pmet_r_0300 [mitochondrion] → citrate [mitochondrion] + CoA [mitochondrion] + H+ [mitochondrion] | several | - | CIT3 | -
r_1030No1: tetrahydrofolate aminomethyltransferase (No1) | 5,10-methenyl-THF [mitochondrion] + H2O [mitochondrion] + 1.6898e-07 prot_P09624 [cytoplasm] + 1.6898e-07 prot_P39726 [cytoplasm] + 1.6898e-07 prot_P48015 [cytoplasm] + 1.6898e-07 prot_P49095 [cytoplasm] → 5-formyltetrahydrofolic acid [mitochondrion] + H+ [mitochondrion] | several | - | GCV3 and GCV1 and LPD1 and GCV2 | -
arm_r_0301: citrate synthase, peroxisomal (arm) | acetyl-CoA + H2O + oxaloacetate → pmet_r_0301 | peroxisome | - | CIT2 or CIT1 | -
r_0301No1: citrate synthase, peroxisomal (No1) | 2.4802e-05 prot_P08679 [cytoplasm] + pmet_r_0301 [peroxisome] → citrate [peroxisome] + CoA [peroxisome] + H+ [peroxisome] | several | - | CIT2 | -
r_0301No2: citrate synthase, peroxisomal (No2) | 1.6633e-06 prot_P00890 [cytoplasm] + pmet_r_0301 [peroxisome] → citrate [peroxisome] + CoA [peroxisome] + H+ [peroxisome] | several | - | CIT1 | -
arm_r_0303: citrate to cis-aconitate(3-), cytoplasmic (arm) | citrate → pmet_r_0303 | cytoplasm | - | ACO2 or ACO1 | -
r_0303No1: citrate to cis-aconitate(3-), cytoplasmic (No1) | 2.9551e-10 prot_P39533 + pmet_r_0303 → cis-aconitate + H2O | cytoplasm | - | ACO2 | -
arm_r_2305: cis-aconitate(3-) to isocitrate (arm) | cis-aconitate + H2O → pmet_r_2305 | cytoplasm | - | ACO2 or ACO1 | -
r_2305No1: cis-aconitate(3-) to isocitrate (No1) | 2.9551e-10 prot_P39533 + pmet_r_2305 → isocitrate | cytoplasm | - | ACO2 | -
arm_r_0659: isocitrate dehydrogenase (NADP) (arm) | isocitrate + NADP(+) → pmet_r_0659 | cytoplasm | - | IDP1 or IDP2 or IDP3 | -
r_0659No1: isocitrate dehydrogenase (NADP) (No1) | pmet_r_0659 + 4.7646e-06 prot_P21954 → 2-oxoglutarate + CO2 + NADPH | cytoplasm | - | IDP1 | -
r_0659No2: isocitrate dehydrogenase (NADP) (No2) | pmet_r_0659 + 4.7646e-06 prot_P41939 → 2-oxoglutarate + CO2 + NADPH | cytoplasm | - | IDP2 | -
r_0659No3: isocitrate dehydrogenase (NADP) (No3) | pmet_r_0659 + 4.7646e-06 prot_P53982 → 2-oxoglutarate + CO2 + NADPH | cytoplasm | - | IDP3 | -
arm_r_2305_REV: cis-aconitate(3-) to isocitrate (reversible) (arm) | isocitrate → pmet_r_2305_REV | cytoplasm | - | ACO2 or ACO1 | -
r_2305_REVNo1: cis-aconitate(3-) to isocitrate (reversible) (No1) | 2.9551e-10 prot_P39533 + pmet_r_2305_REV → cis-aconitate + H2O | cytoplasm | - | ACO2 | -
arm_r_0303_REV: citrate to cis-aconitate(3-), cytoplasmic (reversible) (arm) | cis-aconitate + H2O → pmet_r_0303_REV | cytoplasm | - | ACO2 or ACO1 | -
r_0303_REVNo1: citrate to cis-aconitate(3-), cytoplasmic (reversible) (No1) | 2.9551e-10 prot_P39533 + pmet_r_0303_REV → citrate | cytoplasm | - | ACO2 | -
r_0303_REVNo2: citrate to cis-aconitate(3-), cytoplasmic (reversible) (No2) | 2.4331e-06 prot_P19414 + pmet_r_0303_REV → citrate | cytoplasm | - | ACO1 | -
r_2305_REVNo2: cis-aconitate(3-) to isocitrate (reversible) (No2) | 2.4331e-06 prot_P19414 + pmet_r_2305_REV → cis-aconitate + H2O | cytoplasm | - | ACO1 | -
r_2305No2: cis-aconitate(3-) to isocitrate (No2) | 2.4331e-06 prot_P19414 + pmet_r_2305 → isocitrate | cytoplasm | - | ACO1 | -
r_0303No2: citrate to cis-aconitate(3-), cytoplasmic (No2) | 2.4331e-06 prot_P19414 + pmet_r_0303 → cis-aconitate + H2O | cytoplasm | - | ACO1 | -
r_0506No1: glycine-cleavage complex (lipoylprotein) (No1) | H+ [mitochondrion] + L-glycine [mitochondrion] + lipoylprotein [mitochondrion] + 1.6898e-07 prot_P09624 [cytoplasm] + 1.6898e-07 prot_P39726 [cytoplasm] + 1.6898e-07 prot_P48015 [cytoplasm] + 1.6898e-07 prot_P49095 [cytoplasm] → CO2 [mitochondrion] + S(8)-aminomethyldihydrolipoylprotein [mitochondrion] | several | - | GCV3 and GCV1 and LPD1 and GCV2 | -
r_0507No1: glycine-cleavage complex (lipoylprotein) (No1) | S(8)-aminomethyldihydrolipoylprotein [mitochondrion] + THF [mitochondrion] + 1.6898e-07 prot_P09624 [cytoplasm] + 1.6898e-07 prot_P39726 [cytoplasm] + 1.6898e-07 prot_P48015 [cytoplasm] + 1.6898e-07 prot_P49095 [cytoplasm] → 5,10-methylenetetrahydrofolate [mitochondrion] + ammonium [mitochondrion] + dihydrolipoylprotein [mitochondrion] | several | - | GCV3 and GCV1 and LPD1 and GCV2 | -
r_0508No1: glycine-cleavage complex (lipoylprotein) (No1) | dihydrolipoylprotein [mitochondrion] + NAD [mitochondrion] + 1.6898e-07 prot_P09624 [cytoplasm] + 1.6898e-07 prot_P39726 [cytoplasm] + 1.6898e-07 prot_P48015 [cytoplasm] + 1.6898e-07 prot_P49095 [cytoplasm] → H+ [mitochondrion] + lipoylprotein [mitochondrion] + NADH [mitochondrion] | several | - | GCV3 and GCV1 and LPD1 and GCV2 | -
r_0668No1: itaconate-CoA ligase (ADP-forming) (No1) | ATP [mitochondrion] + CoA [mitochondrion] + itaconate [mitochondrion] + 4.7241e-06 prot_P53312 [cytoplasm] + 4.7241e-06 prot_P53598 [cytoplasm] → ADP [mitochondrion] + itaconyl-CoA [mitochondrion] + phosphate [mitochondrion] | several | - | LSC2 and LSC1 | -
r_0668_REVNo1: itaconate-CoA ligase (ADP-forming) (reversible) (No1) | ADP [mitochondrion] + itaconyl-CoA [mitochondrion] + phosphate [mitochondrion] + 1.2626e-05 prot_P53312 [cytoplasm] + 1.2626e-05 prot_P53598 [cytoplasm] → ATP [mitochondrion] + CoA [mitochondrion] + itaconate [mitochondrion] | several | - | LSC2 and LSC1 | -
r_0715No1: malate dehydrogenase, peroxisomal (No1) | (S)-malate [peroxisome] + NAD [peroxisome] + 1.5432e-05 prot_P32419 [cytoplasm] → H+ [peroxisome] + NADH [peroxisome] + oxaloacetate [peroxisome] | several | - | MDH3 | -
r_0715_REVNo1: malate dehydrogenase, peroxisomal (reversible) (No1) | H+ [peroxisome] + NADH [peroxisome] + oxaloacetate [peroxisome] + 6.101e-08 prot_P32419 [cytoplasm] → (S)-malate [peroxisome] + NAD [peroxisome] | several | - | MDH3 | -

Genes: CIT3, ACO2, ACO1, CIT2, CIT1, FUM1, GCV3, GCV1, LPD1, GCV2, KGD2, KGD1, IDH1, IDH2, IDP1, IDP2, IDP3, LSC2, LSC1, MDH1, MDH2, MDH3, PCK1, PYC2, PYC1, PDB1, PDA1, PDX1, LAT1, SDH4, SDH9, SDH3, SDH2, SHH3, SDH1, SHH4